phaeogem Pleurocladia lacustris: pentose phosphate pathway (oxidative branch) I
Organism: Pleurocladia lacustris
3 reactions and 12 genes.

1. D-Glucose-6-phosphate:NADP+ 1-oxoreductase (GLU6PDEHYDROG-RXN)
   D-glucopyranose 6-phosphate + NADP+ → 6-phospho D-glucono-1,5-lactone + NADPH + H+  (cytosol)
   Genes: (P_lacustris_contig9_15464_1 and P_lacustris_contig9_15463_1) or (P_lacustris_contig241_7250_1) or (P_lacustris_contig9_15464_1) or (P_lacustris_contig9_15463_1)

2. 6-Phospho-D-glucono-1,5-lactone lactonohydrolase (6PGLUCONOLACT-RXN)
   6-phospho D-glucono-1,5-lactone + H2O → H+ + D-gluconate 6-phosphate  (cytosol)
   Genes: (P_lacustris_contig207_6020_1) or (P_lacustris_contig423_10324_1)

3. 6-Phospho-D-gluconate:NADP+ 2-oxidoreductase (decarboxylating) (RXN-9952)
   D-gluconate 6-phosphate + NADP+ → D-ribulose 5-phosphate + CO2 + NADPH  (cytosol)
   Genes: (P_lacustris_contig9_15465_1) or (P_lacustris_contig553_11962_1) or (P_lacustris_contig1100_850_1) or (P_lacustris_contig227_6763_1) or (P_lacustris_contig995_16238_1) or (P_lacustris_contig609_12628_1) or (P_lacustris_contig1272_1975_1)

Genes: P_lacustris_contig207_6020_1, P_lacustris_contig423_10324_1, P_lacustris_contig9_15464_1, P_lacustris_contig9_15463_1, P_lacustris_contig241_7250_1, P_lacustris_contig9_15465_1, P_lacustris_contig553_11962_1, P_lacustris_contig1100_850_1, P_lacustris_contig227_6763_1, P_lacustris_contig995_16238_1, P_lacustris_contig609_12628_1, P_lacustris_contig1272_1975_1